Myo-inositol degradation into D-glucuronate in Rhinopithecus bieti

Class: Polyol metabolism. Proteins placed by automatic annotation (unreviewed entries).

Sub-pathway: D-glucuronate from myo-inositol
Step 1 of 1: inositol oxygenase (EC 1.13.99.1). Genes: ENSRBIG00000039287.1 (A0A2K6M532)
  myo-inositol + O2 = D-glucuronate + H2O + H(+) [RHEA:23696]
